Glycine biosynthesis in Bacteroides reticulotermitis JCM 10512

Class: Amino-acid biosynthesis. Proteins placed by automatic annotation (unreviewed entries).

Sub-pathway: glycine from L-serine
Step 1 of 1: glycine hydroxymethyltransferase (EC 2.1.2.1). Genes: glyA (JCM10512_1713, W4URP9)
  (6R)-5,10-methylene-5,6,7,8-tetrahydrofolate + glycine + H2O = (6S)-5,6,7,8-tetrahydrofolate + L-serine [RHEA:15481]
